Clusters of the STRING functional association network
Organism: Bacillus anthracis str. 'Ames Ancestor'

Mixed, incl. Putative FMN-binding domain, and Thioredoxin-like fold: bdbD, GBAA_RS08325, GBAA_RS15240, GBAA_3109, paiB1, paiB2, GBAA_RS17375, GBAA_RS17380, GBAA_RS17385, GBAA_RS17395
Putative FMN-binding domain, and Sulfite exporter TauE/SafE: GBAA_RS08325, GBAA_RS15240, GBAA_3109, paiB1, paiB2
Mixed, incl. Thioredoxin-like fold, and Sodium Bile acid symporter family: bdbD, GBAA_RS17375, GBAA_RS17380, GBAA_RS17385, GBAA_RS17395
Mixed, incl. RF-1 domain, and Telomere recombination: GBAA_RS27090, rpiB, GBAA_RS27100, GBAA_RS27130, GBAA_RS27135, prmC, prfA
Mixed, incl. Transposition, and Zinc ion transport: GBAA_RS05040, GBAA_RS05045, GBAA_RS05050, GBAA_RS05055, GBAA_RS05060, GBAA_RS08830, GBAA_RS08835, fbpA, GBAA_1782, GBAA_RS08955, GBAA_RS15165, GBAA_RS17080, GBAA_RS17085, GBAA_RS17090, GBAA_RS17095, GBAA_RS17100, GBAA_RS17105, GBAA_RS17110, GBAA_RS21800, GBAA_5458
Mixed, incl. Transposition, and Predicted permease: GBAA_RS05040, GBAA_RS05045, GBAA_RS05050, GBAA_RS05055, GBAA_RS05060, GBAA_1782, GBAA_RS08955, GBAA_RS15165, GBAA_RS21800, GBAA_5458
Mixed, incl. Predicted permease, and Transcription regulator PadR, N-terminal: GBAA_RS05040, GBAA_RS05045, GBAA_RS05050, GBAA_RS05055, GBAA_RS05060
Transposition: GBAA_1782, GBAA_RS08955, GBAA_RS15165, GBAA_RS21800, GBAA_5458
Mixed, incl. Zinc ion transport, and Putative inner membrane exporter, YdcZ: GBAA_RS08830, GBAA_RS08835, fbpA, GBAA_RS17080, GBAA_RS17085, GBAA_RS17090, GBAA_RS17095, GBAA_RS17100, GBAA_RS17105, GBAA_RS17110
Putative inner membrane exporter, YdcZ, and Crp-type HTH domain: GBAA_RS17090, GBAA_RS17095, GBAA_RS17100, GBAA_RS17105, GBAA_RS17110
Mostly uncharacterized, incl. TerD domain, and Single cache domain 3: GBAA_RS02030, GBAA_RS02220, GBAA_RS02225, GBAA_RS02230, GBAA_RS02235, GBAA_RS02240, GBAA_RS02245, GBAA_RS02830, GBAA_RS02835, ntdP, GBAA_RS02845, GBAA_RS03095, GBAA_RS03105, GBAA_RS03180, GBAA_RS03185, GBAA_RS03190, GBAA_0920, GBAA_RS04935, GBAA_RS04940, GBAA_RS04945, GBAA_RS04950, GBAA_RS04955, GBAA_RS04960, GBAA_RS04965, GBAA_RS04970, GBAA_RS04975, GBAA_RS04980, GBAA_RS04985, GBAA_RS04990, GBAA_RS32110, GBAA_RS05005, GBAA_RS05010, GBAA_RS06745, GBAA_RS32240, GBAA_2456, GBAA_RS12180, GBAA_RS12185, GBAA_RS12190, GBAA_RS14735, ybaK, GBAA_RS22510, GBAA_RS32430, GBAA_4635, dtD, GBAA_RS22550, GBAA_RS23830, GBAA_RS23835
Mostly uncharacterized, incl. TerD domain, and Single cache domain 3: GBAA_RS02030, GBAA_RS02220, GBAA_RS02225, GBAA_RS02230, GBAA_RS02235, GBAA_RS02240, GBAA_RS02245, GBAA_RS02830, GBAA_RS02835, ntdP, GBAA_RS02845, GBAA_RS03095, GBAA_RS03105, GBAA_RS03180, GBAA_RS03185, GBAA_RS03190, GBAA_0920, GBAA_RS04935, GBAA_RS04940, GBAA_RS04945, GBAA_RS04950, GBAA_RS04955, GBAA_RS04960, GBAA_RS04965, GBAA_RS04970, GBAA_RS04975, GBAA_RS04980, GBAA_RS04985, GBAA_RS04990, GBAA_RS32110, GBAA_RS05005, GBAA_RS05010, GBAA_RS06745, GBAA_RS32240, GBAA_2456, GBAA_RS12180, GBAA_RS12185, GBAA_RS12190, GBAA_RS14735
Mixed, incl. Single cache domain 3, and Signal transduction response regulator, citrate/malate metabolism: GBAA_RS02830, GBAA_RS02835, ntdP, GBAA_RS02845, GBAA_RS03095, GBAA_RS03105, GBAA_RS03180, GBAA_RS03185, GBAA_RS03190, GBAA_0920, GBAA_RS04935, GBAA_RS04940, GBAA_RS04945, GBAA_RS04950, GBAA_RS04960, GBAA_RS04965, GBAA_RS04970, GBAA_RS04975, GBAA_RS04980, GBAA_RS04985, GBAA_RS04990, GBAA_RS32110, GBAA_RS05005, GBAA_RS05010
Mixed, incl. Single cache domain 3, and Signal transduction response regulator, citrate/malate metabolism: GBAA_RS03095, GBAA_RS03180, GBAA_RS03185, GBAA_RS03190, GBAA_0920, GBAA_RS04935, GBAA_RS04940, GBAA_RS04945, GBAA_RS04950, GBAA_RS04960, GBAA_RS04965, GBAA_RS04970, GBAA_RS04975, GBAA_RS04980, GBAA_RS04985, GBAA_RS04990, GBAA_RS32110, GBAA_RS05005, GBAA_RS05010
Mixed, incl. Protein of unknown function DUF4870, and MSMEG_1276-like, nucleoside triphosphate pyrophosphohydrolase domain: GBAA_RS04960, GBAA_RS04965, GBAA_RS04970, GBAA_RS04975, GBAA_RS04980, GBAA_RS04985
Single cache domain 3, and Signal transduction response regulator, citrate/malate metabolism: GBAA_RS03095, GBAA_RS03180, GBAA_RS03185, GBAA_RS03190, GBAA_RS04940, GBAA_RS04945, GBAA_RS04950
Mixed, incl. Tricarboxylic acid metabolic process, and FomD-like superfamily: GBAA_RS02830, GBAA_RS02835, ntdP, GBAA_RS02845, GBAA_RS03105
Mixed, incl. TerD domain, and Integral membrane YkoY: GBAA_RS02030, GBAA_RS02220, GBAA_RS02225, GBAA_RS02230, GBAA_RS02235, GBAA_RS02240, GBAA_RS02245, GBAA_RS04955, GBAA_RS06745, GBAA_RS32240, GBAA_2456, GBAA_RS12180, GBAA_RS12185, GBAA_RS12190, GBAA_RS14735
TerD domain, and Integral membrane YkoY: GBAA_RS02030, GBAA_RS02220, GBAA_RS02225, GBAA_RS02230, GBAA_RS02235, GBAA_RS02240, GBAA_RS02245, GBAA_RS04955, GBAA_RS06745, GBAA_RS14735
TerD domain, and Toxic anion resistance: GBAA_RS02220, GBAA_RS02225, GBAA_RS02230, GBAA_RS02240, GBAA_RS02245
Mixed, incl. Toxic anion resistance, and tRNA (uracil) methyltransferase activity: GBAA_RS32240, GBAA_2456, GBAA_RS12180, GBAA_RS12185, GBAA_RS12190
Mixed, incl. aminoacyl-tRNA editing activity, and Dimerisation domain of Zinc Transporter: ybaK, GBAA_RS22510, GBAA_RS32430, GBAA_4635, dtD, GBAA_RS22550
Mostly uncharacterized, incl. Major facilitator superfamily domain, and Amino acid permease/ SLC12A domain: GBAA_RS02035, GBAA_RS02155, GBAA_RS02160, GBAA_RS02165, GBAA_RS02170, GBAA_RS02175, GBAA_RS02180, GBAA_RS02185, GBAA_RS03750, GBAA_RS03755, ygzD, GBAA_RS03765, GBAA_RS04735, GBAA_RS06060, GBAA_RS06065, GBAA_RS08965, GBAA_RS32685, GBAA_RS10840, GBAA_RS11575, GBAA_RS11580, GBAA_RS11585, GBAA_RS11590, GBAA_RS11920, GBAA_RS11925, GBAA_RS12005, GBAA_RS12970, GBAA_RS12975, GBAA_RS12980, GBAA_RS12990, GBAA_RS12995, GBAA_RS13000, GBAA_RS13455, GBAA_RS14010, GBAA_RS14015, GBAA_RS14020, uptA, GBAA_RS14830, GBAA_RS15235, GBAA_RS15350, GBAA_RS15935, GBAA_RS15940, GBAA_RS17125, GBAA_RS18465, GBAA_RS18470, GBAA_RS24550, GBAA_RS24555, GBAA_RS24560, GBAA_RS24565, GBAA_RS32480, GBAA_RS26630, GBAA_RS27725
Mostly uncharacterized, incl. Antibiotic biosynthetic process, and Protein of unknown function: GBAA_RS04735, GBAA_RS06060, GBAA_RS06065, GBAA_RS32685, GBAA_RS10840, GBAA_RS11575, GBAA_RS11580, GBAA_RS11585, GBAA_RS11590, GBAA_RS11920, GBAA_RS11925, GBAA_RS12005, GBAA_RS12970, GBAA_RS12975, GBAA_RS12980, GBAA_RS12990, GBAA_RS12995, GBAA_RS13000, GBAA_RS13455, GBAA_RS14010, GBAA_RS14015, GBAA_RS14020, uptA, GBAA_RS15350, GBAA_RS15935, GBAA_RS15940, GBAA_RS18465, GBAA_RS18470, GBAA_RS24550, GBAA_RS24555, GBAA_RS24560, GBAA_RS24565
Mostly uncharacterized, incl. SagB-type dehydrogenase domain, and Protein of unknown function DUF350: GBAA_RS04735, GBAA_RS32685, GBAA_RS10840, GBAA_RS11575, GBAA_RS11580, GBAA_RS11585, GBAA_RS11590, GBAA_RS11920, GBAA_RS11925, GBAA_RS12005, GBAA_RS13455, GBAA_RS14010, GBAA_RS14015, GBAA_RS14020, uptA, GBAA_RS15350, GBAA_RS15935, GBAA_RS15940, GBAA_RS18465, GBAA_RS18470, GBAA_RS24550, GBAA_RS24555, GBAA_RS24560, GBAA_RS24565
Mostly uncharacterized, incl. SagB-type dehydrogenase domain, and Protein of unknown function DUF350: GBAA_RS04735, GBAA_RS10840, GBAA_RS12005, GBAA_RS13455, GBAA_RS15350, GBAA_RS15935, GBAA_RS15940, GBAA_RS18465, GBAA_RS18470, GBAA_RS24550, GBAA_RS24555, GBAA_RS24560, GBAA_RS24565
Mixed, incl. SagB-type dehydrogenase domain, and ubiE/COQ5 methyltransferase family: GBAA_RS10840, GBAA_RS13455, GBAA_RS15350, GBAA_RS15935, GBAA_RS15940
Mixed, incl. Mechanosensitive ion channel, and OBG-type guanine nucleotide-binding (G) domain: GBAA_RS27875, GBAA_RS27880, ychF, yyzM, GBAA_RS27910
Mixed, incl. Protein of unknown function DUF3947, and Protein of unknown function (DUF3956): GBAA_RS32685, GBAA_RS11575, GBAA_RS11580, GBAA_RS11585, GBAA_RS11590, GBAA_RS11920, GBAA_RS11925
Mixed, incl. Protein of unknown function , and Domain of Unknown Function (DUF1540): GBAA_RS12970, GBAA_RS12975, GBAA_RS12980, GBAA_RS12990, GBAA_RS12995, GBAA_RS13000
Mixed, incl. Amino acid permease/ SLC12A domain, and Sugar transporter, conserved site: GBAA_RS02035, GBAA_RS02155, GBAA_RS02160, GBAA_RS02165, GBAA_RS02170, GBAA_RS02175, GBAA_RS02180, GBAA_RS02185, GBAA_RS03750, GBAA_RS03755, ygzD, GBAA_RS03765, GBAA_RS08965, GBAA_RS14830, GBAA_RS15235, GBAA_RS17125, GBAA_RS32480, GBAA_RS26630, GBAA_RS27725
Mixed, incl. Transcription regulator QacR, C-terminal, and Transmembrane secretion effector: GBAA_RS02155, GBAA_RS02160, GBAA_RS02165, GBAA_RS02170, GBAA_RS02175, GBAA_RS02180, GBAA_RS02185
Mixed, incl. Amino acid permease/ SLC12A domain, and Protein of unknown function DUF445: GBAA_RS02035, GBAA_RS03750, GBAA_RS08965, GBAA_RS14830, GBAA_RS17125, GBAA_RS27725
Mostly uncharacterized, incl. Protein of unknown function DUF4181, and Aldonate transmembrane transport: gntP1, GBAA_RS06890, GBAA_RS10725, GBAA_RS11625, GBAA_RS11630, GBAA_RS13705, GBAA_RS13710, GBAA_RS13715, GBAA_RS13720, GBAA_RS13725, GBAA_RS16495, GBAA_3384, GBAA_RS16500, GBAA_RS16505, GBAA_RS16510, GBAA_RS16515, GBAA_RS16520, GBAA_RS16525, gntP2, GBAA_RS16740, GBAA_RS16745, GBAA_RS16750, GBAA_RS16755, GBAA_RS17975, GBAA_RS17980, GBAA_RS17985, GBAA_RS17990, GBAA_3851, GBAA_RS18710, gabP, mciZ, lolS
Mostly uncharacterized, incl. Protein of unknown function DUF4181, and Sigma factor PP2C-like phosphatases: GBAA_RS06890, GBAA_RS10725, GBAA_RS11625, GBAA_RS11630, GBAA_RS13705, GBAA_RS13710, GBAA_RS13715, GBAA_RS13720, GBAA_RS13725, GBAA_RS16495, GBAA_3384, GBAA_RS16500, GBAA_RS16505, GBAA_RS16510, GBAA_RS16515, GBAA_RS16520, GBAA_RS16525, GBAA_RS17975, GBAA_RS17980, GBAA_RS17985, GBAA_RS17990
Mostly uncharacterized, incl. Arylamine N-acetyltransferase, and Iron ion transmembrane transport: GBAA_RS06890, GBAA_RS10725, GBAA_RS11625, GBAA_RS11630, GBAA_RS16495, GBAA_3384, GBAA_RS16500, GBAA_RS16505, GBAA_RS16510, GBAA_RS16515, GBAA_RS16520, GBAA_RS16525, GBAA_RS17975, GBAA_RS17980, GBAA_RS17985, GBAA_RS17990
Mixed, incl. Arylamine N-acetyltransferase, and Uncharacterized conserved protein (DUF2164): GBAA_RS06890, GBAA_RS10725, GBAA_RS11630, GBAA_RS17975, GBAA_RS17980, GBAA_RS17985, GBAA_RS17990
Mixed, incl. Aminoacyltransferase activity, and Short-chain dehydrogenase/reductase, conserved site: GBAA_RS16500, GBAA_RS16505, GBAA_RS16510, GBAA_RS16515, GBAA_RS16520, GBAA_RS16525
Protein of unknown function DUF4181, and Sigma factor PP2C-like phosphatases: GBAA_RS13705, GBAA_RS13710, GBAA_RS13715, GBAA_RS13720, GBAA_RS13725
Mixed, incl. Aldonate transmembrane transport, and Zinc-binding dehydrogenase: gntP1, gntP2, GBAA_RS16740, GBAA_RS16745, GBAA_RS16750, GBAA_RS16755, GBAA_3851, GBAA_RS18710, gabP, mciZ, lolS
